Organism: Helianthus annuus
Source: MapMan bin assignment (PLAZA 5.0)

Genes assigned to this bin (9):
HanXRQChr11g0339731, HanXRQChr04g0117011, HanXRQChr11g0339741, HanXRQChr08g0207791, HanXRQChr15g0465721, HanXRQChr13g0394341, HanXRQChr10g0284611, HanXRQChr11g0339301, HanXRQChr11g0339251

MapMan bin: Lipid metabolism > lipid droplet-associated activities > associated factor (LDAP)
Identifier: 5.9.5
Parent bin: Lipid metabolism > lipid droplet-associated activities
